DNA replication in Mucilaginibacter pineti

Class: Genetic information processing. Proteins placed by automatic annotation (unreviewed entries).

Member: ribonucleoside-diphosphate reductase (EC 1.17.4.1). Genes: SAMN05216464_105172 (A0A1G7BWG9), SAMN05216464_105173 (A0A1G7BX65)
  a 2'-deoxyribonucleoside 5'-diphosphate + [thioredoxin]-disulfide + H2O = a ribonucleoside 5'-diphosphate + [thioredoxin]-dithiol [RHEA:23252]
Other members. Genes: SAMN05216464_12919 (A0A1G7NRT8), SAMN05216464_12918 (A0A1G7NS01)
